Organism: Auraticoccus cholistanensis. Proteins placed by automatic annotation (unreviewed entries).

Sub-pathway: L-homoserine from L-aspartate
Step 1 of 3: aspartate kinase (EC 2.7.2.4). Genes: GC722_02535 (A0A6A9UQF9)
  L-aspartate + ATP = 4-phospho-L-aspartate + ADP [RHEA:23776]
Step 2 of 3: aspartate-semialdehyde dehydrogenase (EC 1.2.1.11). Genes: asd (GC722_13385, A0A6A9V192)
  L-aspartate 4-semialdehyde + phosphate + NADP(+) = 4-phospho-L-aspartate + NADPH + H(+) [RHEA:24284]
Step 3 of 3: homoserine dehydrogenase (EC 1.1.1.3). Genes: GC722_08495 (A0A6A9UTR1)
  L-homoserine + NAD(+) = L-aspartate 4-semialdehyde + NADH + H(+) [RHEA:15757]
  L-homoserine + NADP(+) = L-aspartate 4-semialdehyde + NADPH + H(+) [RHEA:15761]

Sub-pathway: L-methionine from L-homocysteine (MetE route)
Step 1 of 1: 5-methyltetrahydropteroyltriglutamate--homocysteine S-methyltransferase (EC 2.1.1.14). Genes: metE (GC722_13380, A0A6A9UWB4)
  5-methyltetrahydropteroyltri-L-glutamate + L-homocysteine = tetrahydropteroyltri-L-glutamate + L-methionine [RHEA:21196]

Sub-pathway: L-methionine from L-homocysteine (MetH route)
Step 1 of 1: methionine synthase (EC 2.1.1.13). Genes: metH (GC722_07690, A0A6A9USV3)
  (6S)-5-methyl-5,6,7,8-tetrahydrofolate + L-homocysteine = (6S)-5,6,7,8-tetrahydrofolate + L-methionine [RHEA:11172]

Sub-pathway: O-succinyl-L-homoserine from L-homoserine
Step 1 of 1: homoserine O-succinyltransferase (EC 2.3.1.46). Genes: metXS (GC722_07440, A0A6A9USF3)
  L-homoserine + succinyl-CoA = O-succinyl-L-homoserine + CoA [RHEA:22008]

Pathway: L-methionine biosynthesis via de novo pathway (amino-acid biosynthesis) in Auraticoccus cholistanensis.
